# Phytohormone action > auxin > biosynthesis > indole-3-pyruvic acid (IPyA) pathway > flavin-dependent monooxygenase (YUCCA)

Organism: Oryza sativa Japonica Group
Source: MapMan bin assignment (MapMan store resource 541)

Genes assigned to this bin (15):
- LOC4351695 (probable indole-3-pyruvate monooxygenase YUCCA11)
- LOC4325177 (probable indole-3-pyruvate monooxygenase YUCCA10)
- LOC9267047 (indole-3-pyruvate monooxygenase YUCCA2)
- LOC107275580 (probable indole-3-pyruvate monooxygenase YUCCA10)
- LOC4334994 (probable indole-3-pyruvate monooxygenase YUCCA5)
- LOC9269185 (probable indole-3-pyruvate monooxygenase YUCCA4)
- LOC4343079 (probable indole-3-pyruvate monooxygenase YUCCA5)
- LOC4326734 (indole-3-pyruvate monooxygenase YUCCA4-like)
- LOC4331709 (indole-3-pyruvate monooxygenase YUCCA8)
- LOC_Os01g25470
- LOC4352328 (indole-3-pyruvate monooxygenase YUCCA1-like)
- LOC107275929 (indole-3-pyruvate monooxygenase YUCCA2)
- LOC107275993 (probable indole-3-pyruvate monooxygenase YUCCA10)
- LOC4325178 (probable indole-3-pyruvate monooxygenase YUCCA10)
- LOC107275476 (probable indole-3-pyruvate monooxygenase YUCCA10)

Identifier: 11.2.1.1.2
Parent bin: Phytohormone action > auxin > biosynthesis > indole-3-pyruvic acid (IPyA) pathway
